IMP biosynthesis via salvage pathway in Actinorugispora endophytica

Class: Purine metabolism. Proteins placed by automatic annotation (unreviewed entries).

Sub-pathway: IMP from hypoxanthine
Step 1 of 1: hypoxanthine phosphoribosyltransferase (EC 2.4.2.8). Genes: EV190_101558 (A0A4R6V4U9)
  GMP + diphosphate = guanine + 5-phospho-alpha-D-ribose 1-diphosphate [RHEA:25424]
  IMP + diphosphate = hypoxanthine + 5-phospho-alpha-D-ribose 1-diphosphate [RHEA:17973]
